A KEGG organism pathway
Organism: Desulfotomaculum nigrificans (Prokaryotes > Bacteria > Clostridia > Desulfotomaculum)
Derived from the reference map by orthology, which does not show that the pathway is active here.

Reactions
Propanoyl-CoA <=> Propionyladenylate. Propionyladenylate + CoA <=> AMP + Propanoyl-CoA (R00926, EC 6.2.1.1). Catalysed by acetyl-CoA synthetase: Desca_0484.
Propionyladenylate <=> Propanoate. ATP + Propanoate <=> Diphosphate + Propionyladenylate (R01354, EC 6.2.1.1). Catalysed by acetyl-CoA synthetase: Desca_0484.
Propanoate <=> Propanoyl-CoA. ATP + Propanoate + CoA <=> ADP + Orthophosphate + Propanoyl-CoA (R00920, EC 6.2.1.13). Catalysed by acetate---CoA ligase (ADP-forming): Desca_1076.
Propanoyl phosphate <=> Propanoyl-CoA. Propanoyl-CoA + Orthophosphate <=> Propanoyl phosphate + CoA (R00921, EC 2.3.1.8). Catalysed by putative phosphotransacetylase: Desca_1058.
Enzyme N6-(dihydrolipoyl)lysine => Enzyme N6-(lipoyl)lysine. Enzyme N6-(dihydrolipoyl)lysine + NAD+ <=> Enzyme N6-(lipoyl)lysine + NADH + H+ (R07618, EC 1.8.1.4). Catalysed by dihydrolipoyl dehydrogenase: Desca_0146, Desca_0393.
Propanoate <=> Propanoyl phosphate. ATP + Propanoate <=> ADP + Propanoyl phosphate (R01353, EC 2.7.2.1). Catalysed by acetate kinase: Desca_1059.
Acetyl-CoA => Malonyl-CoA. ATP + Acetyl-CoA + HCO3- <=> ADP + Orthophosphate + Malonyl-CoA (R00742, EC 6.4.1.2). Catalysed by acetyl-CoA carboxylase, biotin carboxylase subunit: Desca_2116; acetyl-CoA carboxylase carboxyl transferase subunit alpha: Desca_1698; acetyl-CoA carboxylase carboxyl transferase subunit beta: Desca_1699.
Succinate <=> Succinyl-CoA. ATP + Succinate + CoA <=> ADP + Orthophosphate + Succinyl-CoA (R00405, EC 6.2.1.5). Catalysed by succinyl-CoA synthetase alpha subunit: Desca_1332; succinyl-CoA synthetase beta subunit: Desca_1331.
2-Hydroxybutanoic acid <=> 2-Oxobutanoate. 2-Hydroxybutanoic acid + NAD+ <=> 2-Oxobutanoate + NADH + H+ (R01000, EC 1.1.1.27). Catalysed by L-lactate dehydrogenase: Desca_0533.
Glycerone phosphate => Methylglyoxal. Glycerone phosphate <=> Methylglyoxal + Orthophosphate (R01016, EC 4.2.3.3). Catalysed by methylglyoxal synthase: Desca_0361.

Compounds on the reference map, across all species
Acetyl-CoA; Succinate; Thiamin diphosphate; Malonyl-CoA; Succinyl-CoA; beta-Alanine; Propanoyl-CoA; 2-Oxobutanoate; Glycerone phosphate; Propanoate; (S)-Lactate; 3-Oxopropanoate; (S)-Lactaldehyde; Propanal; Acrylic acid; Methylglyoxal; Propane-1,2-diol; (S)-Methylmalonyl-CoA; Propynoate; Lactoyl-CoA; Propenoyl-CoA; 3-Hydroxypropanoate; (R)-Methylmalonyl-CoA; Methylmalonate; 2-Methylcitrate; beta-Alanyl-CoA; Propanoyl phosphate; (Z)-But-2-ene-1,2,3-tricarboxylate; (2S,3R)-3-Hydroxybutane-1,2,3-tricarboxylate; Hydroxyacetone; 3-Hydroxypropionyl-CoA; Propane-1-ol; Propionyladenylate; 2-Hydroxybutanoic acid; 3-Oxopropionyl-CoA; (S)-Methylmalonate semialdehyde; Enzyme N6-(lipoyl)lysine; Enzyme N6-(dihydrolipoyl)lysine; 2-(alpha-Hydroxypropyl)thiamine diphosphate; Enzyme N6-(S-propyldihydrolipoyl)lysine; 2-Methyl-trans-aconitate

This pathway is Propanoate metabolism - Desulfotomaculum nigrificans.
KEGG pathway dca00640
Class: Metabolism > Carbohydrate metabolism

Related pathways
Glycolysis / Gluconeogenesis; Citrate cycle (TCA cycle); Glycine, serine and threonine metabolism; Cysteine and methionine metabolism; Valine, leucine and isoleucine degradation; beta-Alanine metabolism; Pyruvate metabolism; C5-Branched dibasic acid metabolism; Pantothenate and CoA biosynthesis
